Ether lipid metabolism - Lichenostomus cassidix (helmeted honeyeater)
KEGG pathway lcai00565
Organism: Lichenostomus cassidix (helmeted honeyeater)
The steps and any description are KEGG's general ones. This genome's genes are matched to them by orthology.
Only part of this genome's gene assignments is listed here.
Class: Metabolism > Lipid metabolism

Reactions:
  1-(1-Alkenyl)-sn-glycero-3-phosphocholine => sn-Glycero-3-phosphocholine. 1-(1-Alkenyl)-sn-glycero-3-phosphocholine + H2O <=> Aldehyde + sn-Glycero-3-phosphocholine (R02745, EC 3.3.2.2). Catalysed by alkenylglycerophosphocholine hydrolase: TMEM86A (146436568).
  sn-Glycero-3-phosphoethanolamine => 1-(1-Alkenyl)-sn-glycero-3-phosphoethanolamine. 1-(1-Alkenyl)-sn-glycero-3-phosphoethanolamine + H2O <=> Aldehyde + sn-Glycero-3-phosphoethanolamine (R03415, EC 3.3.2.2). Catalysed by alkenylglycerophosphocholine hydrolase: TMEM86A.
  O-1-Alk-1-enyl-2-acyl-sn-glycero-3-phosphoethanolamine => 1-(1-Alkenyl)-sn-glycero-3-phosphoethanolamine. O-1-Alk-1-enyl-2-acyl-sn-glycero-3-phosphoethanolamine + H2O <=> 1-(1-Alkenyl)-sn-glycero-3-phosphoethanolamine + Carboxylate (R07379, EC 3.1.1.4). Catalysed by secretory phospholipase A2: LOC146428423 (146428423), LOC146428425 (146428425), LOC146428426 (146428426), PROCA1 (146429139), PLA2G1B (146430399), PLA2G10 (146430832), PLA2G12B (146435652), PLA2G12A (146438091), LOC146445286 (146445286); phospholipase B1, membrane-associated: PLB1 (146439331); cytosolic phospholipase A2: PLA2G4A (146434222), PLA2G4F (146436362), LOC146436364 (146436364), LOC146436365 (146436365), LOC146436366 (146436366), LOC146436367 (146436367), LOC146436368 (146436368), LOC146436369 (146436369), LOC146436370 (146436370), PLA2G4B (146436374); calcium-independent phospholipase A2: PLA2G6 (146443766).
  1-(1-Alkenyl)-sn-glycero-3-phosphoethanolamine => 1-(1-Alkenyl)-sn-glycerol. 1-(1-Alkenyl)-sn-glycero-3-phosphoethanolamine + H2O <=> 1-(1-Alkenyl)-sn-glycerol + Ethanolamine phosphate (R07380, EC 3.1.4.-). Catalysed by ectonucleotide pyrophosphatase/phosphodiesterase family member 6: ENPP6 (146438289).
  1-(1-Alkenyl)-sn-glycero-3-phosphoethanolamine => 1-(1-Alkenyl)-sn-glycero-3-phosphate. 1-(1-Alkenyl)-sn-glycero-3-phosphoethanolamine + H2O <=> 1-(1-Alkenyl)-sn-glycero-3-phosphate + Ethanolamine (R07388, EC 3.1.4.39). Catalysed by ectonucleotide pyrophosphatase/phosphodiesterase family member 2: ENPP2 (146442372); lysophospholipase D: GDPD1 (146429230).
  O-1-Alk-1-enyl-2-acyl-sn-glycero-3-phosphoethanolamine => 2-Acyl-1-(1-alkenyl)-sn-glycero-3-phosphate. O-1-Alk-1-enyl-2-acyl-sn-glycero-3-phosphoethanolamine + H2O <=> 2-Acyl-1-(1-alkenyl)-sn-glycero-3-phosphate + Ethanolamine (R07385, EC 3.1.4.4). Catalysed by phospholipase D3/4: PLD4 (146435888).
  1-Radyl-2-acyl-sn-glycero-3-phosphocholine => 1-Organyl-2-lyso-sn-glycero-3-phosphocholine. 1-Radyl-2-acyl-sn-glycero-3-phosphocholine + H2O <=> 1-Organyl-2-lyso-sn-glycero-3-phosphocholine + Carboxylate (R07387, EC 3.1.1.4). Catalysed by secretory phospholipase A2: LOC146428423, LOC146428425, LOC146428426, PROCA1, PLA2G1B, PLA2G10, PLA2G12B, PLA2G12A, LOC146445286; phospholipase B1, membrane-associated: PLB1; cytosolic phospholipase A2: PLA2G4A, PLA2G4F, LOC146436364, LOC146436365, LOC146436366, LOC146436367, LOC146436368, LOC146436369, LOC146436370, PLA2G4B; calcium-independent phospholipase A2: PLA2G6.
  2-Acyl-1-alkyl-sn-glycero-3-phosphate => 1-Alkyl-2-acylglycerol. 2-Acyl-1-alkyl-sn-glycero-3-phosphate + H2O <=> 1-Alkyl-2-acylglycerol + Orthophosphate (R04162, EC 3.1.3.4). Catalysed by phospholipid phosphatase: PLPP1 (146424982), PLPP2 (146426237), PLPP3 (146433663).
  Galactosyl-1-alkyl-2-acylglycerol => Seminolipid. 3'-Phosphoadenylyl sulfate + Galactosyl-1-alkyl-2-acylglycerol <=> Adenosine 3',5'-bisphosphate + Seminolipid (R10805, EC 2.8.2.11). Catalysed by galactosylceramide sulfotransferase: GAL3ST1 (146430482).
